Peroxisome - Scylla paramamosain (green mud crab)
KEGG pathway sprm04146
Organism: Scylla paramamosain (green mud crab) (Eukaryotes > Animals > other Arthropods > Crustaceans)
Genes are placed on KEGG's reference pathway by orthology. The organism may not use every step.
Only part of this genome's gene assignments is listed here.
Class: Cellular Processes > Transport and catabolism

## Interactions and regulation (reference wiring, genes placed by orthology)
135093747 [PEX1] is linked to 135113627 [PEX6] (relation type not given).
135105061 [PEX7] is linked to 135111185 [PEX5] (relation type not given).
135111185 [PEX5] is linked to Pex14 (relation type not given).

## Genes
135090279: xanthine dehydrogenase/oxidase-like isoform X1 [K00106; EC 1.17.1.4, 1.17.3.2]
Daao1 (135113731): D-aspartate oxidase [K00272; EC 1.4.3.1]
Daao2 (135112315): D-amino-acid oxidase [K00273; EC 1.4.3.3]
135112322: phytanoyl-CoA hydroxylase [K00477; EC 1.14.11.18]
CRAT (135111683): carnitine O-acetyltransferase [K00624; EC 2.3.1.7]
Dhap-at (135091479): glyceronephosphate O-acyltransferase [K00649; EC 2.3.1.42]
135116196: bile acid-CoA:amino acid N-acyltransferase [K00659; EC 2.3.1.65, 3.1.2.27, 3.1.2.2]
Agps (135095133): alkyldihydroxyacetonephosphate synthase [K00803; EC 2.5.1.26]
135092884: mevalonate kinase [K00869; EC 2.7.1.36]
135096662: malonyl-CoA decarboxylase [K01578; EC 4.1.1.9]
135102867: hydroxymethylglutaryl-CoA lyase [K01640; EC 4.1.3.4]
Amacr (135090717): alpha-methylacyl-CoA racemase [K01796; EC 5.1.99.4]
135095550: NAD+ diphosphatase [K03426; EC 3.6.1.22]
135102725: catalase [K03781; EC 1.11.1.6]
135090056: ATP-binding cassette, subfamily D (ALD), member 2 [K05676; EC 7.6.2.4]
Pmp70 (135107693): ATP-binding cassette, subfamily D (ALD), member 3 [K05677; EC 7.6.2.4]
135099145: ATP-binding cassette, subfamily D (ALD), member 4 [K05678; EC 7.6.2.8]
Pex2 (135103380): peroxin-2 [K06664; EC 2.3.2.27, 2.3.2.36]
135108490: peroxisomal trans-2-enoyl-CoA reductase [K07753; EC 1.3.1.38]
ScpX (135101313): sterol carrier protein 2 [K08764; EC 2.3.1.176]
Dhrs4 (135109743): dehydrogenase/reductase SDR family member 4 [K11147; EC 1.1.-.-]
135104897: uncharacterized protein LOC135104897 [K11517; EC 1.1.3.15]
135105155: 2-Hydroxyacid oxidase 1-like isoform X1 [K11517; EC 1.1.3.15]
Hacl (135107912): 2-hydroxyacyl-CoA lyase [K12261; EC 4.1.2.63]
135100590: phosphomevalonate kinase [K13273; EC 2.7.4.2]
135092052: peroxiredoxin 1 [K13279; EC 1.11.1.24]
Pex16 (135095967): peroxin-16 [K13335]
Pex3 (135108152): peroxin-3 [K13336]
Pex19 (135115348): peroxin-19 [K13337]
135093747: peroxin-1 [K13338; EC 3.6.4.-]
135113627: peroxin-6 [K13339; EC 3.6.4.-]
135105061: peroxin-7 [K13341]
135111185: peroxin-5 [K13342]
Pex14 (135102334): peroxin-14 [K13343]
Pex12 (135107503): peroxin-12 [K13345]
Pex11ab (135095148): peroxin-11B [K13352]
135114709: peroxin-11C [K13353]
PMP34 (135091654): solute carrier family 25 (peroxisomal adenine nucleotide transporter), member 17 [K13354]
